Target: Map2k1
Organism: Mus musculus (translated from human by orthology)
Evidence: text mining, prediction, high-throughput screens or automatic expansion of pathway diagrams; not curated as such by hand
Identifier: P31938
Protein name: Dual specificity mitogen-activated protein kinase kinase 1

Text-mined or predicted regulation:
Cdkn1a (Cyclin-dependent kinase inhibitor 1) acts on Map2k1 [REACH; PMID 12876277, 21481793, 28122968]
Bckdk (Branched-chain alpha-ketoacid dehydrogenase kinase) acts on Map2k1 [REACH, Sparser; PMID 28501528, 32978521]
Ptk2 (Focal adhesion kinase 1) acts on Map2k1 [REACH, RLIMS-P; PMID 12876277, 21752268]
Clasp1 acts on Map2k1 [REACH, Sparser; PMID 30033091]
Dapp1 (Dual adapter for phosphotyrosine and 3-phosphotyrosine and 3-phosphoinositide) acts on Map2k1 [REACH; PMID 22981863]
Gpi (Glucose-6-phosphate isomerase) acts on Map2k1 [REACH; PMID 26308071]
Hgf (Hepatocyte growth factor) acts on Map2k1 [BEL-Large-Corpus; PMID 17667909]
Ngf (Beta-nerve growth factor) acts on Map2k1 [REACH; PMID 8137910]
Rps6ka3 (Ribosomal protein S6 kinase alpha-3) acts on Map2k1 [NetworKIN; PMID 17570479]
Wnk2 acts on Map2k1 [REACH; PMID 18593598]
Fos (Protein c-Fos) induces transcription of Map2k1 [ExTRI, PAZAR, DoRothEA confidence D; PMID 15378603, 20299489, 24309182, 8548291]
Jun (Transcription factor Jun) induces transcription of Map2k1 [ExTRI; PMID 20353950, 9733728]
Junb (Transcription factor JunB) induces transcription of Map2k1 [ExTRI; PMID 15558021, 15666830]
Sp1 induces transcription of Map2k1 [ExTRI; PMID 16452190, 17889508]
Tp53 (Cellular tumor antigen p53) induces transcription of Map2k1 [ExTRI; PMID 10529175, 9724739]
Atf3 (Cyclic AMP-dependent transcription factor ATF-3) induces transcription of Map2k1 [ExTRI; PMID 12832543]
Cebpb (CCAAT/enhancer-binding protein beta) induces transcription of Map2k1 [ExTRI; PMID 15225760]
E2f4 (Transcription factor E2F4) regulates transcription of Map2k1 [HTRIdb, PAZAR, DoRothEA confidence D; PMID 17531812]
Irf3 (Interferon regulatory factor 3) induces transcription of Map2k1 [ExTRI; PMID 18984593]
Mxd1 induces transcription of Map2k1 [ExTRI; PMID 9989785]
Myc (Myc proto-oncogene protein) induces transcription of Map2k1 [ExTRI; PMID 12080469]
Nfatc1 induces transcription of Map2k1 [GEREDB; PMID 19661463]
Nr4a1 (Nuclear receptor subfamily 4 group A member 1) induces transcription of Map2k1 [ExTRI; PMID 14612408]
Smad7 (SMAD family member 7) induces transcription of Map2k1 [ExTRI; PMID 11448947]
Sp3 (Transcription factor Sp3) induces transcription of Map2k1 [ExTRI; PMID 16452190]
Transcription factors without a cited paper, each regulates transcription of Map2k1: Cebpa, Esr1, Ets1, Foxa1, Gata2, Gata3, Hnf4a, Sox2, Spi1, Tfap2c [PAZAR, DoRothEA confidence D]; Ctcf [ENCODE-proximal, PAZAR, DoRothEA confidence D]
Phosphorylation at Ser24 by Map3k8 [PhosphoNetworks]
Phosphorylation at Ser218 by Iqgap1 [NCI-PID; PMID 14970219, 16135787, 17563371, 18567582, 7731720]; Mapk1 [NCI-PID, Reactome; PMID 19541618]; Map2k1 [RLIMS-P; PMID 22753777]; Mapk3 [NCI-PID, Reactome; PMID 19541618]; Prkcd [NCI-PID; PMID 10330161]; Shh [NCI-PID; PMID 16424016]; Git1 [REACH; PMID 25794709]; Dapp1 [REACH; PMID 22981863]; Cdk1 [Reactome]
Phosphorylation at Ser222 by Iqgap1 [NCI-PID; PMID 14970219, 16135787, 17563371, 18567582, 7731720]; Bckdk [REACH, Sparser; PMID 28501528, 32978521]; Mapk1 [NCI-PID, Reactome; PMID 19541618]; Map2k1 [RLIMS-P; PMID 7873542]; Mapk3 [NCI-PID, Reactome; PMID 19541618]; Prkcd [NCI-PID; PMID 10330161]; Shh [NCI-PID; PMID 16424016]; Git1 [REACH; PMID 25794709]; Dapp1 [REACH; PMID 22981863]; Hgf [BEL-Large-Corpus; PMID 17667909]; Clasp1 [REACH, Sparser; PMID 30033091]; Cdk1 [Reactome]
Phosphorylation at Ser231 by Mapk1 [PhosphoNetworks]
Phosphorylation at Thr292 by Map2k1 [REACH; PMID 24937142]; Gpi [REACH; PMID 26308071]; Ngf [REACH; PMID 8137910]
Phosphorylation at Ser298 by Cdkn1a [REACH; PMID 12876277, 21481793, 28122968]; Map2k1 [RLIMS-P; PMID 17314031, 24681949]; Ptk2 [REACH, RLIMS-P; PMID 12876277, 21752268]; Raf1 [PhosphoNetworks, RLIMS-P; PMID 11948406]; Src [REACH, RLIMS-P, Sparser; PMID 12876277]; Wnk2 [REACH; PMID 18593598]